A KEGG organism pathway
Organism: Mycobacteroides abscessus subsp. massiliense CCUG 48898 = JCM 15300 (Prokaryotes > Bacteria > Actinomycetota > Mycobacteroides)
Projected from a reference pathway through KEGG orthologs, so not all of it need apply to this organism.

Interactions and regulation (reference wiring, genes placed by orthology)
Key: -> activation, -| inhibition, => induced expression, =| repressed expression, --- binding, -+- dissociation, ..> indirect effect, -/- lost interaction, ... state change.
Orthophosphate is linked to MMASJCM_4132 [senX3] (relation type not given)
MMASJCM_4132 [senX3] -> MMASJCM_4131 [regX3] (phosphorylation)
MMASJCM_4131 [regX3] => MMASJCM_0090 [ALP]; MMASJCM_0737 [pstS]; MMASJCM_4132 [senX3]
Potassium cation -> MMASJCM_3256 [kdpD]
MMASJCM_3256 [kdpD] -> MMASJCM_3255 [kdpE] (phosphorylation)

Genes
MMASJCM_0090: alkaline phosphatase [K01077; EC 3.1.3.1]
MMASJCM_3762: phosphodiesterase alkaline phosphatase
[EC:3.1.3.1]
MMASJCM_4132: phosphate regulon sensor protein [K07768; EC 2.7.13.3]
MMASJCM_4131: phosphate regulon transcriptional regulatory protein [K07776]
MMASJCM_0737: phosphate ABC transporter [K02040]
MMASJCM_1388: serine protease [K04771; EC 3.4.21.107]
MMASJCM_3256: osmosensitive K+ channel histidine kinase KdpD [K07646; EC 2.7.13.3]
MMASJCM_3255: DNA-binding response regulator KdpE [K07667]
MMASJCM_3259: potassium-transporting ATPase
MMASJCM_3258: potassium-transporting ATPase
MMASJCM_3257: potassium-transporting ATPase

This pathway is Two-component system - Mycobacteroides abscessus subsp. massiliense CCUG 48898 = JCM 15300.
KEGG pathway mabl02020
Class: Environmental Information Processing > Signal transduction
